DNA damage response > homologous recombination repair (HR) > BRCC DNA-damage response complex > component BRCA2
Asparagus officinalis, MapMan bin assignment (PLAZA 5.0)

Identifier: 14.3.2.1
Parent bin: DNA damage response > homologous recombination repair (HR) > BRCC DNA-damage response complex

Genes assigned to this bin (1):
- evm.TU.AsparagusV1_07.611.V1.1
